# Protein biosynthesis > aminoacyl-tRNA synthetase activities > alanine-tRNA ligase

Organism: Oryza sativa Japonica Group
Source: MapMan bin assignment (MapMan store resource 541)

Genes assigned to this bin (2):
- LOC4348211 (alanine--tRNA ligase)
- LOC9266147 (alanine--tRNA ligase, chloroplastic/mitochondrial-like)

Identifier: 17.2.1
Parent bin: Protein biosynthesis > aminoacyl-tRNA synthetase activities
